Gut microbiome atlas model msp_1000: Nicotinate and nicotinamide metabolism
Organism: unclassified Barnesiellaceae (metagenomic species pangenome msp_1000)
9 reactions.
The model file names no subsystems; reactions are grouped by the subsystem or pathway that their identifiers have in BiGG, VMH, KEGG or MetaCyc, so a group may be only a fragment of its pathway.

- ATP + NAD → NADP + ADP in the cytosol. ATP:NAD+ 2'-phosphotransferase (EC 2.7.1.23), no gene assigned.
- O2 + L-Aspartate → H2O2 + H+ + Iminoaspartate in the cytosol. L-aspartate oxidase (EC 1.4.3.16), no gene assigned.
- Phosphate + N-Ribosylnicotinamide ⇌ Nicotinamide + Ribose 1-phosphate in the cytosol. N-Ribosylnicotinamide:orthophosphate ribosyltransferase (EC 2.4.2.1), no gene assigned.
- Phosphate + Nicotinate D-ribonucleoside ⇌ Niacin + Ribose 1-phosphate in the cytosol. Nicotinate D-ribonucleoside:orthophosphate ribosyltransferase (EC 2.4.2.1), no gene assigned.
- PPi + Nicotinate ribonucleotide ⇌ H+ + PRPP + Niacin in the cytosol. Nicotinate D-ribonucleotide:pyrophosphate phosphoribosyltransferase (EC 2.4.2.11), no gene assigned.
- CO2 + PPi + Nicotinate ribonucleotide ⇌ 2 H+ + PRPP + Quinolinate in the cytosol. Nicotinate-nucleotide:pyrophosphate phosphoribosyltransferase (EC 2.4.2.19), no gene assigned.
- H2O + Nicotinamide ribonucleotide → NH3 + Nicotinate ribonucleotide in the cytosol. Nicotinamide-D-ribonucleotide amidohydrolase (EC 3.5.1.42), no gene assigned.
- ATP + Nicotinate ribonucleotide ⇌ PPi + Deamido-NAD in the cytosol. ATP:nicotinamide-nucleotide adenylyltransferase (EC 2.7.7.1, 2.7.7.18), no gene assigned.
- H2O + ATP + L-Glutamine + Deamido-NAD → NAD + PPi + AMP + L-Glutamate in the cytosol. Deamido-NAD+:L-glutamine amido-ligase (AMP-forming) (EC 6.3.5.1), no gene assigned.